# Protein translocation > chloroplast > thylakoid membrane SRP insertion system > stromal sorting factor (STIC2)

Organism: Brassica oleracea
Source: MapMan bin assignment (PLAZA 5.0)

Genes assigned to this bin (3):
- BolC2t09418H
- BolC3t21168H
- BolC8t51532H

Identifier: 23.1.7.2
Parent bin: Protein translocation > chloroplast > thylakoid membrane SRP insertion system
